superpathway of L-phenylalanine and L-tyrosine biosynthesis

Organism: Oryza rufipogon
Source: OrufipogonCyc enzyme list, placed on PMN pathways by enzyme name (computationally predicted pathway/genome database)

Steps:
[L-phenylalanine biosynthesis II]
1. chorismate => prephenate (EC 5.4.99.5; CHORISMATEMUT-RXN)
   enzyme: chorismate mutase, encoded by ORUFI12G18610, ORUFI01G35210, ORUFI08G18110, ORUFI02G06260
2. prephenate + L-glutamate <=> L-arogenate + 2-oxoglutarate (EC 2.6.1.79; PREPHENATE-TRANSAMINE-RXN)
   no enzyme is linked to this step in the database
3. H+ + L-arogenate => CO2 + H2O + L-phenylalanine (EC 4.2.1.91; CARBOXYCYCLOHEXADIENYL-DEHYDRATASE-RXN)
   enzyme: arogenate dehydratase, encoded by ORUFI02G17260, ORUFI09G21470, ORUFI04G12770, ORUFI10G17290, ORUFI04G29320, ORUFI01G20400, ORUFI07G16470, ORUFI08G16290
[L-tyrosine biosynthesis II]
4. L-arogenate + NADP+ => L-tyrosine + CO2 + NADPH (EC 1.3.1.78; RXN-5682)
   enzyme: arogenate dehydrogenase, encoded by ORUFI06G18690, ORUFI06G28930
   follows step 2

Genes (14): ORUFI12G18610, ORUFI01G35210, ORUFI08G18110, ORUFI02G06260, ORUFI02G17260, ORUFI09G21470, ORUFI04G12770, ORUFI10G17290, ORUFI04G29320, ORUFI01G20400, ORUFI07G16470, ORUFI08G16290, ORUFI06G18690, ORUFI06G28930

Identifier: PWY-3481
Pathway class: Amino Acid Biosynthesis
Sub-pathways: L-phenylalanine biosynthesis II; L-tyrosine biosynthesis II
Evidence in the reference record: computational

Summary (from the reference record of this pathway):
The three aromatic amino acids tryptophan, tyrosine, and phenylalanine are all derived from a common precursor chorismate. In tyrosine and phenylalanine biosynthesis, chorismate is first converted to an intermediate prephenate. There are two possible routes to synthesize phenylalanine or tyrosine from the intermediate prephenate: 1) via arogenate by the activity of prephenate aminotransferase, illustrated here, or 2) via phenylpyruvate by the activity of prephenate dehydratase for phenylalanine synthesis, or via hydroxyphenylpyruvate by the activity of prephenate dehydrogenase for tyrosine synthesis. The latter route has been confirmed in many microorganisms including E.coli and yeast. In fact, the two alternative routes have been reported co-exist in microorganisms. However, compiling evidence suggests that many plants may only employ the arogenate route for phenylalanine and tyrosine synthesis. There is so far no sound evidence support the other route in plants.
